MapMan bin: Phytohormone action > gibberellin > modification and degradation
Species: Glycine max
Database: MapMan bin assignment (MapMan store resource 533)
Identifier: 11.6.3
Parent bin: Phytohormone action > gibberellin
Child terms with annotated genes: Phytohormone action > gibberellin > modification and degradation > gibberellin modification enzyme (ELA) (5); Phytohormone action > gibberellin > modification and degradation > SAM-dependent carboxyl methyltransferase (GAMT) (2); Phytohormone action > gibberellin > modification and degradation > gibberellin-A12 hydration enzyme (GAS2) (5); Phytohormone action > gibberellin > modification and degradation > gibberellin 2-oxidase (Ga2-Ox) (14)

Phytohormone action > gibberellin > modification and degradation > gibberellin modification enzyme (ELA) (5):
- LOC100802008 (cytochrome P450 714A2)
- LOC100785420 (cytochrome P450 714C2)
- glyma.04g224800
- LOC100815776 (cytochrome P450 714A1)
- LOC100780335 (cytochrome P450 714C2)

Phytohormone action > gibberellin > modification and degradation > SAM-dependent carboxyl methyltransferase (GAMT) (2):
LOC100801476, LOC100807953

Phytohormone action > gibberellin > modification and degradation > gibberellin-A12 hydration enzyme (GAS2) (5):
- LOC100782162 (probable 2-oxoglutarate-dependent dioxygenase SLC1)
- LOC100818253 (probable 2-oxoglutarate-dependent dioxygenase SLC1)
- LOC100778488 (probable 2-oxoglutarate/Fe(II)-dependent dioxygenase-like)
- LOC100782572 (probable 2-oxoglutarate-dependent dioxygenase SLC1)
- LOC100805175 (probable 2-oxoglutarate-dependent dioxygenase SLC1)

Phytohormone action > gibberellin > modification and degradation > gibberellin 2-oxidase (Ga2-Ox) (14):
GA2OX8, glyma.15g248400, LOC100816206, GA2OX10, LOC100796690, LOC100783917, LOC102661568, GA2OX5, GA2OX6, GA2OX3, LOC100777233, GA2OX7, LOC100776094, LOC100811043
